Organism: Suttonella ornithocola. Proteins placed by automatic annotation (unreviewed entries).

Member: tRNA-guanosine(34) preQ1 transglycosylase (EC 2.4.2.29). Genes: tgt (NCTC13337_01452, A0A380MU23)
  7-aminomethyl-7-carbaguanine + guanosine(34) in tRNA = 7-aminomethyl-7-carbaguanosine(34) in tRNA + guanine [RHEA:24104]
Member: S-adenosylmethionine:tRNA ribosyltransferase-isomerase (EC 2.4.99.17). Genes: queA (NCTC13337_02436, A0A380MXY9)
  7-aminomethyl-7-carbaguanosine(34) in tRNA + S-adenosyl-L-methionine = epoxyqueuosine(34) in tRNA + adenine + L-methionine + 2 H(+) [RHEA:32155]
Member: epoxyqueuosine reductase (EC 1.17.99.6). Genes: queH (NCTC13337_00318, A0A380MPG6)
  epoxyqueuosine(34) in tRNA + AH2 = queuosine(34) in tRNA + A + H2O [RHEA:32159]

Pathway: tRNA-queuosine biosynthesis (trna modification) in Suttonella ornithocola.
